MapMan bin: Chromatin organisation > nucleosome remodeling > SWI/SNF chromatin remodeling complexes
Species: Physcomitrium patens
Database: MapMan bin assignment (PLAZA 5.0)
Identifier: 12.4.1
Parent bin: Chromatin organisation > nucleosome remodeling
Child terms with annotated genes: Chromatin organisation > nucleosome remodeling > SWI/SNF chromatin remodeling complexes > core modules (17); Chromatin organisation > nucleosome remodeling > SWI/SNF chromatin remodeling complexes > BAF-type modules (6); Chromatin organisation > nucleosome remodeling > SWI/SNF chromatin remodeling complexes > plant-specific components (14)

Chromatin organisation > nucleosome remodeling > SWI/SNF chromatin remodeling complexes > core modules (17):
Pp3c17_16780, LOC112280680, LOC112280380, LOC112290584, LOC112274514, LOC112277447, LOC112295240, LOC112280912, Pp3c1_12290, LOC112281792, LOC112278504, Pp3c5_16670, LOC112286147, LOC112293618, LOC112291748, LOC112279018, LOC112287740

Chromatin organisation > nucleosome remodeling > SWI/SNF chromatin remodeling complexes > BAF-type modules (6):
LOC112278442, LOC112288194, LOC112282582, LOC112290693, LOC112285152, Pp3c26_8600

Chromatin organisation > nucleosome remodeling > SWI/SNF chromatin remodeling complexes > plant-specific components (14):
- Pp3c9_21970
- Pp3c1_3760
- LOC112292059 (uncharacterized LOC112292059)
- Pp3c2_31650
- Pp3c1_3770
- Pp3c2_31700
- Pp3c1_3700
- Pp3c20_13300
- LOC112273022 (uncharacterized LOC112273022)
- LOC112275626 (uncharacterized LOC112275626)
- Pp3c1_3750
- LOC112292527 (armadillo repeat-containing protein LFR)
- Pp3c20_13303
- Pp3c9_410
